Clusters of the STRING functional association network
Organism: Drosophila melanogaster

Actin filament severing, and Sequestering of actin monomers: CG6873, Gel, CG5984, chic, form3
tRNA methyltransferase complex: CG4045, wuho, CG14618, CG14544, CG9596
Catenin complex, and Apoptotic cleavage of cell adhesion  proteins: alpha-Cat, shg, arm, p120ctn, pyd, cno
RHO GTPases Activate WASPs and WAVEs, and Actin-depolymerising factor homology domain: Act57B, trio, Arpc3B, Fim, Abp1, Arp3, Hem, Arpc4, Arpc1, GMF, twf, Cyfip, Act88F, Act42A, metro, gukh, capt, Whamy, Abi, Arp2, SCAR, Abl, Rac2, Act79B, Arpc3A, Arpc5, coro, Arp53D, CG2258, HSPC300, Act87E, Arpc2
RHO GTPases Activate WASPs and WAVEs, and Actin-depolymerising factor homology domain: Act57B, Arpc3B, Fim, Abp1, Arp3, Arpc4, Arpc1, GMF, twf, Act88F, Act42A, capt, Whamy, Arp2, Act79B, Arpc3A, Arpc5, coro, Arp53D, CG2258, Act87E, Arpc2
Arp2/3 protein complex, and Actin/actin-like conserved site: Act57B, Arpc3B, Arp3, Arpc4, Arpc1, Act88F, Act42A, capt, Whamy, Arp2, Act79B, Arpc3A, Arpc5, Arp53D, CG2258, Act87E, Arpc2
Arp2/3 protein complex: Arpc3B, Arp3, Arpc4, Arpc1, Whamy, Arp2, Arpc3A, Arpc5, CG2258, Arpc2
Arp2/3 protein complex: Arp3, Arpc4, Arp2, Arpc3A, Arpc2
Actin, conserved site: Act57B, Act88F, Act42A, capt, Act79B, Act87E
Actin-depolymerising factor homology domain, and Coronin: Fim, Abp1, GMF, twf, coro
SCAR complex, and SCAR/WAVE family: trio, Hem, Cyfip, metro, gukh, Abi, SCAR, Abl, Rac2, HSPC300
SCAR complex: Hem, Cyfip, Abi, SCAR, HSPC300
Mixed, incl. FCH domain, and Generation of second messenger molecules: Ack, SH3PX1, dock, WASp, Snx16, Cip4, mim, Synd, nwk, CG15529, CG31223
FCH domain, and P21-Rho-binding domain: WASp, Snx16, Cip4, Synd, nwk, CG31223
Subapical complex, and Asymmetric neuroblast division: pon, Moe, insc, Patj, par-6, mira, pins, stau, Tes, baz, sdt, ena, veli, lft, pros, Cad86C, crb, l(2)gl, mud, aPKC, numb, Zyx
Asymmetric neuroblast division: pon, insc, par-6, mira, pins, stau, baz, pros, l(2)gl, mud, aPKC, numb
PB1 domain, and GoLoco motif: insc, par-6, pins, baz, aPKC
Subapical complex: Moe, Patj, Tes, sdt, ena, veli, lft, Cad86C, crb, Zyx
Subapical complex: Moe, Patj, sdt, veli, crb
Rho GTPase-activating protein domain, and Dbl homology (DH) domain: RhoGEF4, RhoGAP93B, RhoGAP54D, Pura, cv-c, CG30456, RhoGAP71E, RhoGAP15B, GEFmeso, RhoGAP100F, CG42674, CG43102, RhoGAP102A, cyst, sif, CdGAPr, RhoGAPp190, RhoGAP68F, RhoGAP1A, vap, RhoGAP16F, RhoGAP92B
Rho GTPase-activating protein domain: RhoGAP93B, RhoGAP54D, RhoGAP71E, RhoGAP15B, GEFmeso, RhoGAP100F, CdGAPr, RhoGAP68F, RhoGAP16F, RhoGAP92B
Rho GTPase-activating protein domain: RhoGAP93B, RhoGAP54D, RhoGAP71E, RhoGAP16F, RhoGAP92B
NRAGE signals death through JNK: CG30456, CG42674, CG43102, cyst, sif, RhoGAP1A
Mixed, incl. Sema domain, and Salivary gland boundary specification: gogo, Ptp69D, Sema5c, Sema1b, Sema2a, Cdk5, fra, otk, Ephrin, Eph, PlexA, Fas1, NetB, Trim9, Dscam1, PlexB, Sema1a, robo2, Sema2b, Ptp10D, sli, Cdk5alpha, comm, sas, robo3, unc-5, robo1, Fas2, NetA
Mixed, incl. Sema domain, and Salivary gland boundary specification: Sema5c, Sema1b, Sema2a, Cdk5, fra, otk, Ephrin, Eph, PlexA, NetB, Trim9, Dscam1, PlexB, Sema1a, robo2, Sema2b, sli, Cdk5alpha, comm, robo3, unc-5, robo1, NetA
Mixed, incl. Outflow tract morphogenesis, and Ephrin receptor signaling pathway: Sema5c, Ephrin, Eph, Dscam1, robo2, sli, comm, robo3, unc-5, robo1, NetA
Outflow tract morphogenesis, and Golgi to lysosome transport: Sema5c, robo2, sli, comm, robo1
Sema domain: otk, PlexA, PlexB, Sema1a, Sema2b
Mixed, incl. IGF1R signaling cascade, and Insulin-like superfamily: csw, Ilp6, Ilp7, Egfr, dos, ImpL2, Tie, sev, CG9701, btl, Ilp1, Ilp2, Ilp3, Shc, Cbl, CG7369, Sos, CG10702, Akt1, htl, bnl, InR, Cad96Ca, Lgr3, boss, drk, ths, tor, Crk, CG34393, pyr, Vav, CG3277, Ilp8, C3G, Pi3K21B, CG13398, Pdk1, chico, Pi3K92E, stumps, Lnk, Sdr, CG5687, Ptth, Ilp5
IGF1R signaling cascade, and Receptor tyrosine kinase binding: csw, Egfr, dos, Tie, sev, CG9701, btl, Shc, Cbl, Sos, htl, bnl, Cad96Ca, boss, drk, ths, tor, Crk, pyr, Vav, CG3277, C3G, CG13398, stumps, Lnk
Regulation of KIT signaling, and Signaling by Erythropoietin: csw, Egfr, dos, Tie, sev, Shc, Cbl, Sos, Cad96Ca, boss, drk, tor, Crk, Vav, C3G, CG13398
Erythropoietin activates RAS, and Regulation of KIT signaling: Egfr, Tie, Shc, Cbl, Sos, Cad96Ca, drk, Crk, Vav, C3G, CG13398
SHC1 events in EGFR signaling, and Positive regulation of actin cytoskeleton reorganization: Egfr, Shc, Cbl, Sos, drk, Vav
Cytokine IL1/FGF, and Fibroblast growth factor receptor activity: btl, htl, bnl, ths, pyr, stumps
Box H/ACA RNP complex, and Box H/ACA snoRNP assembly: CG4038, CG10341, CG10055, CG7637, Nop60B, NHP2
Insulin signaling pathway, and Negative regulation of pupariation: Ilp6, Ilp7, ImpL2, Ilp1, Ilp2, Ilp3, CG10702, Akt1, InR, Lgr3, Ilp8, Pi3K21B, Pdk1, chico, Pi3K92E, Sdr, CG5687, Ptth, Ilp5
Insulin signaling pathway: Ilp6, Ilp7, ImpL2, Ilp1, Ilp2, Ilp3, Akt1, InR, Pi3K21B, Pdk1, chico, Pi3K92E, Ilp5
Insulin-like superfamily: Ilp6, Ilp7, Ilp1, Ilp2, Ilp3
PI3K/AKT activation, and Activation of AKT2: Akt1, InR, Pi3K21B, Pdk1, chico, Pi3K92E
Mixed, incl. Signalling to ERKs, and Ras GTPase-activating protein: Rala, Dsor1, PTP-ER, Rap2l, PDZ-GEF, Ras85D, 14-3-3epsilon, Nf1, ave, CG30060, 14-3-3zeta, Rap1, Epac, Spred, Mkp3, RasGAP1, Rgl, par-1, RapGAP1, cnk, Raf, ksr, rl
